Nicotinate and nicotinamide metabolism in Vibrio cidicii
Subsystem of 414765.3 (emmamglass/ProbioticsAndWomensHealth), a genome-scale metabolic model of Vibrio cidicii. It holds 19 reactions and 38 genes.
The model file names no subsystems; reactions are grouped by the subsystem or pathway that their identifiers have in BiGG, VMH, KEGG or MetaCyc, so a group may be only a fragment of its pathway.
Identifiers like vvu:VV1_0366 are KEGG genes, often of other species, which seem to stand in for this genome's matching genes.

- ATP + NAD ⇌ NADP + ADP + H+ in the cytosol. Rxnbwi-19.X (EC 2.7.1.23), encoded by vvu:VV1_0366 or afs:AFR_33235.
- Methylitaconate ⇌ Dimethylmaleic acid in the cytosol. Methylitaconate delta2-delta3-isomerase (EC 5.3.3.6), encoded by dku:Desku_3124.
- O2 + L-Aspartate → H2O2 + Iminoaspartate in the cytosol. L-Aspartate Oxidase (EC 1.4.3.16), encoded by vvl:VV93_v1c25470.
- Iminoaspartate + Glycerone-phosphate → Quinolinate + 2 H2O + Phosphate + H+ in the cytosol. Quinolinate Synthase (EC 2.5.1.72), encoded by vvm:VVMO6_01039 or saga:M5M_19155.
- NAD + NADPH ⇌ NADH + NADP in the cytosol. Nad(P)(+) Transhydrogenase (B-Specific) (EC 1.6.1.1, 1.6.1.2, 1.6.1.3), encoded by vvu:VV2_0316 or vvl:VV93_v1c38190 or vvu:VV1_1168.
- Maleate + NH3 ⇌ Maleamate + H2O in the cytosol. Maleamate Amidohydrolase (EC 3.5.1.107), encoded by mhua:MCHK_0587.
- H2O + NAD → AMP + 2 H+ + Nicotinamide ribonucleotide in the cytosol. NAD diphosphatase (EC 3.6.1.22, 3.6.1.9), encoded by cbn:CbC4_2516 or vvu:VV1_1214 or vag:N646_1657.
- Nicotinamide ribonucleotide + H2O ⇌ N-Ribosylnicotinamide + Phosphate in the cytosol. Nicotinamide ribonucleotide phosphohydrolase (EC 3.1.3.5), encoded by mdv:C5Q96_06450 or bpro:PMF13cell1_04066 or ase:ACPL_680 or vvu:VV2_1655 or pta:HPL003_13655 or mpal:BO218_02900 or vhr:AL538_06720 or vro:BSZ04_13855 or vvu:VV2_0237 or bana:BARAN1_0251 or vvu:VV1_0248.
- Phosphate + N-Ribosylnicotinamide ⇌ H+ + Nicotinamide + Ribose 1-phosphate in the cytosol. N-Ribosylnicotinamide:orthophosphate ribosyltransferase (EC 2.4.2.1), encoded by apv:Apar_0977 or vvu:VV1_1728 or vvu:VV2_1540.
- Nicotinamide + H2O ⇌ Niacin + NH3 in the cytosol. Nicotinamidase (EC 3.5.1.19, 3.5.1.4), encoded by vvu:VV1_2374 or saf:SULAZ_0696.
- Nicotinate D-ribonucleoside + Phosphate ⇌ H+ + Niacin + Ribose 1-phosphate in the cytosol. Nicotinate D-ribonucleoside:orthophosphate ribosyltransferase (EC 2.4.2.1), encoded by apv:Apar_0977 or vvu:VV1_1728 or vvu:VV2_1540.
- PPi + Nicotinate ribonucleotide ⇌ PRPP + Niacin in the cytosol. Nicotinate Phosphoribosyltransferase (EC 2.4.2.11), encoded by vvu:VV1_2372 or aaxa:NCTC10138_01451.
- H2O + N-Ribosylnicotinamide → beta-D-Ribofuranose + H+ + Nicotinamide in the cytosol. N-ribosylnicotinamide ribohydrolase (EC 3.2.2.-, 3.2.2.1), encoded by oho:Oweho_2910.
- ATP + Nicotinamide ribonucleotide ⇌ NAD + PPi in the cytosol. Atp:Nicotinamide-Nucleotide Adenylyltransferase, Nucleus (EC 2.7.7.1, 2.7.7.18), encoded by gdj:Gdia_1083 or vro:BSZ04_06855 or frx:F7310_08230.
- H2O + Nicotinamide ribonucleotide ⇌ NH3 + Nicotinate ribonucleotide in the cytosol. Nicotinamide-D-ribonucleotide amidohydrolase (EC 3.5.1.42), encoded by salg:BS332_05815 or vsh:BSZ05_08375.
- Nicotinate ribonucleotide + H2O → Nicotinate D-ribonucleoside + Phosphate in the cytosol. Nicotinate D-ribonucleotide phosphohydrolase (EC 3.1.3.5), encoded by mdv:C5Q96_06450 or bpro:PMF13cell1_04066 or ase:ACPL_680 or vvu:VV2_1655 or pta:HPL003_13655 or mpal:BO218_02900 or vhr:AL538_06720 or vro:BSZ04_13855 or vvu:VV2_0237 or bana:BARAN1_0251 or vvu:VV1_0248.
- ATP + Nicotinate ribonucleotide → PPi + Deamido-NAD in the cytosol. Atp:Nicotinamide-Nucleotide Adenylyltransferase, Nucleus (EC 2.7.7.1, 2.7.7.18), encoded by gdj:Gdia_1083 or vro:BSZ04_06855 or frx:F7310_08230.
- Deamido-NAD + ATP + NH3 → NAD + PPi + AMP + 2 H+ in the cytosol. Nad(+) Synthetase (EC 6.3.1.5, 6.3.5.1), encoded by vej:VEJY3_22451.
- H2O + Deamido-NAD ⇌ AMP + 2 H+ + Nicotinate ribonucleotide in the cytosol. Deamino-NAD+ nucleotidohydrolase (EC 3.6.1.22, 3.6.1.9), encoded by cbn:CbC4_2516 or vvu:VV1_1214 or vag:N646_1657.

Genes: vvm:VVMO6_01039, saga:M5M_19155, mdv:C5Q96_06450, bpro:PMF13cell1_04066, ase:ACPL_680, vvu:VV2_1655, pta:HPL003_13655, mpal:BO218_02900, vhr:AL538_06720, vro:BSZ04_13855, vvu:VV2_0237, bana:BARAN1_0251, vvu:VV1_0248, vvu:VV1_0366, afs:AFR_33235, vvu:VV1_2374, saf:SULAZ_0696, dku:Desku_3124, vvl:VV93_v1c25470, apv:Apar_0977, vvu:VV1_1728, vvu:VV2_1540, vej:VEJY3_22451, gdj:Gdia_1083, vro:BSZ04_06855, frx:F7310_08230, vvu:VV2_0316, vvl:VV93_v1c38190, vvu:VV1_1168, salg:BS332_05815, vsh:BSZ05_08375, mhua:MCHK_0587, oho:Oweho_2910, cbn:CbC4_2516, vvu:VV1_1214, vag:N646_1657, vvu:VV1_2372, aaxa:NCTC10138_01451